Gut microbiome atlas model msp_0124: D-Arginine and D-ornithine metabolism
Organism: Candidatus Cibiobacter qucibialis (metagenomic species pangenome msp_0124)
3 reactions.
The model file names no subsystems; reactions are grouped by the subsystem or pathway that their identifiers have in BiGG, VMH, KEGG or MetaCyc, so a group may be only a fragment of its pathway.

1. D-threo-2,4-diaminopentanoate:NADP+ oxidoreductase(phosphorylating) (rxn02931), EC 1.2.1.12, 1.4.1.12
   H2O + NADP + 2,4-Diaminopentanoate ⇌ NADPH + NH3 + H+ + 2-Amino-4-oxopentanoate  (cytosol)

2. D-Ornithine:2-oxoglutarate aminotransferase (rxn06168), EC 2.6.1.21
   D-Ornithine + 2-Oxo acid ⇌ H+ + 2-Oxo-5-aminovalerate + D-Amino acid  (cytosol)

3. D-Arginine:2-oxoglutarate aminotransferase (rxn06281), EC 2.6.1.21
   D-Arginine + 2-Oxo acid ⇌ H+ + 2-Oxo-5-guanidinopentanoate + D-Amino acid  (cytosol)